D-glycero-D-manno-heptose 7-phosphate biosynthesis in Leptospira brenneri

Class: Carbohydrate biosynthesis. Proteins placed by automatic annotation (unreviewed entries).

Sub-pathway: D-glycero-alpha-D-manno-heptose 7-phosphate and D-glycero-beta-D-manno-heptose 7-phosphate from sedoheptulose 7-phosphate
Step 1 of 1: D-sedoheptulose-7-phosphate isomerase (EC 5.3.1.28). Genes: gmhA (EHQ30_15600, A0A2M9Y2C8)
  2 D-sedoheptulose 7-phosphate = D-glycero-alpha-D-manno-heptose 7-phosphate + D-glycero-beta-D-manno-heptose 7-phosphate [RHEA:27489]
